Tetrahydrofolate biosynthesis in Moraxella catarrhalis

Class: Cofactor biosynthesis. Proteins placed by automatic annotation (unreviewed entries).

Sub-pathway: 2-amino-4-hydroxy-6-hydroxymethyl-7,8-dihydropteridine diphosphate from 7,8-dihydroneopterin triphosphate
Step 3 of 4: dihydroneopterin aldolase (EC 4.1.2.25). Genes: folB (EJK53_1010, A0A3A9R258)
  7,8-dihydroneopterin = 6-hydroxymethyl-7,8-dihydropterin + glycolaldehyde [RHEA:10540]
Step 3 of 4: dihydroneopterin aldolase (EC 4.1.2.25); 7,8-dihydroneopterin epimerase (EC 5.1.99.8). Genes: AO384_2061 (A0A198UEA3)
  7,8-dihydroneopterin = 6-hydroxymethyl-7,8-dihydropterin + glycolaldehyde [RHEA:10540]
  7,8-dihydroneopterin = 7,8-dihydromonapterin [RHEA:45328]

Sub-pathway: 7,8-dihydrofolate from 2-amino-4-hydroxy-6-hydroxymethyl-7,8-dihydropteridine diphosphate and 4-aminobenzoate
Step 1 of 2: dihydropteroate synthase (EC 2.5.1.15). Genes: AO384_0666 (A0A198ULW8)
  (7,8-dihydropterin-6-yl)methyl diphosphate + 4-aminobenzoate = 7,8-dihydropteroate + diphosphate [RHEA:19949]
Step 2 of 2: tetrahydrofolate synthase (EC 6.3.2.17); dihydrofolate synthase (EC 6.3.2.12). Genes: AO384_0569 (A0A198UM14)
  (6S)-5,6,7,8-tetrahydrofolyl-(gamma-L-Glu)(n) + L-glutamate + ATP = (6S)-5,6,7,8-tetrahydrofolyl-(gamma-L-Glu)(n+1) + ADP + phosphate + H(+) [RHEA:10580]
  7,8-dihydropteroate + L-glutamate + ATP = 7,8-dihydrofolate + ADP + phosphate + H(+) [RHEA:23584]
  10-formyltetrahydrofolyl-(gamma-L-Glu)(n) + L-glutamate + ATP = 10-formyltetrahydrofolyl-(gamma-L-Glu)(n+1) + ADP + phosphate + H(+) [RHEA:51904]
  (6R)-5,10-methylenetetrahydrofolyl-(gamma-L-Glu)(n) + L-glutamate + ATP = (6R)-5,10-methylenetetrahydrofolyl-(gamma-L-Glu)(n+1) + ADP + phosphate + H(+) [RHEA:51912]

Sub-pathway: 5,6,7,8-tetrahydrofolate from 7,8-dihydrofolate
Step 1 of 1: dihydrofolate reductase (EC 1.5.1.3). Genes: AO384_1690 (A0A198UFF4)
  (6S)-5,6,7,8-tetrahydrofolate + NADP(+) = 7,8-dihydrofolate + NADPH + H(+) [RHEA:15009]

Not placed at a step:
Other members. Genes: AO384_2060 (A0A198UE45), AO384_1346 (A0A198UHB9), EJK53_1011 (A0A3A9P1F7)
